Porphyrin and chlorophyll metabolism in Burkholderia phytofirmans (strain DSM 17436 / PsJN)
Subsystem of Path2Models BMID000000140786, a genome-scale metabolic model of Burkholderia phytofirmans (strain DSM 17436 / PsJN). It holds 56 reactions and 81 genes.
The model assigns no subsystems; reactions are grouped by the KEGG pathway of their KEGG reaction, so a group may be only a fragment of its pathway. Arrows are two-way because the pipeline did not curate directions.

reaction | equation | compartment | EC | gene rule | PMID
protoheme IX farnesyltransferase | H2O + heme b + Farnesyl diphosphate <-> diphosphate(3-) + ferroheme o | intracellular | 2.5.1.- | Bphyt_0554 or MetaCyc_GJEX_556_MONOMER | -
R07412 | ferroheme o <-> heme a | intracellular | - | Bphyt_0553 | -
L-glutamate:tRNA(Glu) ligase (AMP-forming) | ATP + L-glutamate + tRNA(Glu) <-> diphosphate(3-) + AMP + L-glutamyl-tRNA(Glu) | intracellular | 6.1.1.17, 6.1.1.24 | Bphyt_2495 or MetaCyc_GJEX_2520_MONOMER or MetaCyc_GJEX_1257_MONOMER | -
L-glutamate-semialdehyde: NADP+ oxidoreductase(L-glutamyl-tRNA(Glu)-forming) | H(+) + NADPH + L-glutamyl-tRNA(Glu) <-> (S)-4-amino-5-oxopentanoic acid zwitterion + NADP(+) + tRNA(Glu) | intracellular | 1.2.1.70 | Bphyt_3521 or MetaCyc_GJEX_3573_MONOMER | -
(S)-4-Amino-5-oxopentanoate 4,5-aminomutase | 5-aminolevulinate <-> (S)-4-amino-5-oxopentanoic acid zwitterion | intracellular | 5.4.3.8 | Bphyt_2005 or Bphyt_3098 or Bphyt_6410 or Bphyt_6417 or MetaCyc_GJEX_3141_MONOMER | -
R05812 | H(+) + cobalt-precorrin-6A + NADPH <-> NADP(+) + cobalt-dihydro-precorrin 6 | intracellular | 1.3.1.54 | Bphyt_5366 | -
precorrin-6Y:NADP+ oxidoreductase | H(+) + H(+) + precorrin-6A + NADPH <-> NADP(+) + precorrin-6B | intracellular | 1.3.1.54 | Bphyt_5366 | -
magnesium-protoporphyrin-IX 13-monomethyl ester,NADPH:oxygen oxidoreductase (hydroxylating) | H2O + NADP(+) + 131-hydroxy-magnesium-protoporphyrin IX 13-monomethyl ester <-> H(+) + dioxygen + NADPH + magnesium-protoporphyrin IX 13-monomethyl ester | intracellular | 1.14.13.81 | - | -
S-adenosyl-L-methionine:magnesium-protoporphyrin-IX O-methyltransferase | S-adenosyl-L-homocysteine + magnesium-protoporphyrin IX 13-monomethyl ester <-> S-adenosyl-L-methionine + Mg-protoporphyrin | intracellular | 2.1.1.11 | - | -
coproporphyrinogen-III:S-adenosyl-L-methionine oxidoreductase(decarboxylating) | 2 CO(2) + 2 5'-deoxyadenosine + protoporphyrinogen(2-) + 2 L-methionine zwitterion <-> 2 S-adenosyl-L-methionine + coproporphyrinogen III(4-) | intracellular | 1.3.99.22 | Bphyt_3089 or Bphyt_3122 or Bphyt_1299 or MetaCyc_GJEX_3131_MONOMER or MetaCyc_GJEX_3166_MONOMER | -
S-adenosyl-L-methionine:uroporphyrin-III C-methyltransferase | H(+) + 2 S-adenosyl-L-homocysteine + dihydrosirohydrochlorin <-> 2 S-adenosyl-L-methionine + uroporphyrinogen III(8-) | intracellular | 2.1.1.107 | Bphyt_0975 or Bphyt_1070 or Bphyt_1982 or Bphyt_4999 | -
S-adenosyl-L-methionine:cobalt-factor-II C20-methyltransferase | H(+) + S-adenosyl-L-homocysteine + cobalt-factor III <-> S-adenosyl-L-methionine + cobalt-sirohydrochlorin | intracellular | 2.1.1.151 | Bphyt_5371 | -
R05809 | S-adenosyl-L-homocysteine + cobalt-precorrin 4 <-> S-adenosyl-L-methionine + cobalt-precorrin 3 | intracellular | 2.1.1.131 | Bphyt_5372 | -
cobalt-precorrin-4 methyltransferase | H(+) + S-adenosyl-L-homocysteine + cobalt-precorrin 5 <-> S-adenosyl-L-methionine + cobalt-precorrin 4 | intracellular | 2.1.1.133 | Bphyt_5365 | -
S-adenosyl-L-methionine:precorrin-4 C20-methyltransferase | H(+) + precorrin-3A(7-) + S-adenosyl-L-homocysteine <-> S-adenosyl-L-methionine + dihydrosirohydrochlorin | intracellular | 2.1.1.130 | Bphyt_5371 | -
S-adenosyl-L-methionine:precorrin-3B C17-methyltransferase | 2 H(+) + precorrin-4(8-) + S-adenosyl-L-homocysteine <-> precorrin-3B(7-) + S-adenosyl-L-methionine | intracellular | 2.1.1.131 | Bphyt_5372 | -
S-adenosyl-L-methionine:precorrin-4 C11 methyltransferase | H(+) + precorrin-5(8-) + S-adenosyl-L-homocysteine <-> precorrin-4(8-) + S-adenosyl-L-methionine | intracellular | 2.1.1.133 | Bphyt_5365 or MetaCyc_GJEX_5438_MONOMER | -
S-Adenosyl-L-methionine:1-precorrin-6Y C5,15-methyltransferase (C-12-decarboxylating) | 2 H(+) + CO(2) + precorrin-8X(7-) + 2 S-adenosyl-L-homocysteine <-> 2 S-adenosyl-L-methionine + precorrin-6B | intracellular | 2.1.1.132 | Bphyt_5368 or MetaCyc_GJEX_5441_MONOMER | -
S-adenosyl-L-methionine:cobalt-precorrin-5B (C1)-methyltransferase | 2 H(+) + S-adenosyl-L-homocysteine + cobalt-precorrin-6A <-> S-adenosyl-L-methionine + Cobalt-precorrin 5B | intracellular | 2.1.1.195 | Bphyt_5367 | -
cobalt-precorrin 5A acylhydrolase | H(+) + acetaldehyde + Cobalt-precorrin 5B <-> 2 H(+) + H2O + cobalt-precorrin 5 | intracellular | 3.7.1.12 | Bphyt_4998 or Bphyt_5372 | -
precorrin-3A,NADH:oxygen oxidoreductase (20-hydroxylating) | H(+) + NADH(2-) + precorrin-3A(7-) + dioxygen <-> precorrin-3B(7-) + H2O + NAD(+) | intracellular | 1.14.13.83 | Bphyt_5369 | -
sirohydrochlorin cobalt-lyase | H(+) + cobalt-sirohydrochlorin <-> Co(2+) + sirohydrochlorin | intracellular | 4.99.1.3 | Bphyt_0981 | -
hydrogenobyrinic-acid-a,c-diamide:cobalt cobalt-ligase (ADP-forming) | H2O + ATP + Co(2+) + hydrogenobyrinate a,c-diamide <-> 3 H(+) + ADP + phosphate + cob(II)yrinic acid a,c diamide(4-) | intracellular | 6.6.1.2 | Bphyt_4365 or Bphyt_4366 or Bphyt_5001 or Bphyt_5308 or MetaCyc_GJEX_4428_MONOMER or MetaCyc_GJEX_4429_MONOMER or MetaCyc_GJEX_5069_MONOMER or MetaCyc_GJEX_5381_MONOMER | -
cobyrinate:L-glutamine amido-ligase (ADP-forming) | 2 H(+) + 2 ADP + 2 L-glutamate + 2 phosphate + cob(II)yrinic acid a,c diamide(4-) <-> cob(II)yrinate(6-) + 2 H2O + 2 ATP + 2 L-glutamine zwitterion | intracellular | 6.3.5.11 | Bphyt_4996 | -
R05814 | cob(II)yrinate(6-) <-> cobalt-precorrin-8X | intracellular | 5.4.1.2 | Bphyt_5370 | -
R05224 | 2 H2O + 2 ATP + 2 L-glutamine zwitterion + hydrogenobyrinate <-> 2 H(+) + 2 ADP + 2 L-glutamate + 2 phosphate + hydrogenobyrinate a,c-diamide | intracellular | 6.3.5.9 | Bphyt_4996 or MetaCyc_GJEX_7088_MONOMER or MetaCyc_GJEX_1013_MONOMER or MetaCyc_GJEX_1022_MONOMER or MetaCyc_GJEX_2249_MONOMER or MetaCyc_GJEX_3158_MONOMER or MetaCyc_GJEX_3966_MONOMER | -
R05225 | 4 H(+) + 4 ADP + adenosylcobyrate + 4 L-glutamate + 4 phosphate <-> adenosylcob(III)yrinate a,c-diamide + 4 H2O + 4 ATP + 4 L-glutamine zwitterion | intracellular | 6.3.5.10 | Bphyt_1005 or MetaCyc_GJEX_1010_MONOMER | -
ATP:cob(I)yrinic acid-a,c-diamide Cobeta-adenosyltransferase | H(+) + ATP + Cob(I)yrinate a,c diamide <-> adenosylcob(III)yrinate a,c-diamide + triphosphate(4-) | intracellular | 2.5.1.17 | Bphyt_0722 or Bphyt_4997 | -
ATP:cobinamide Cobeta-adenosyltransferase | H(+) + cob(I)inamide + ATP <-> triphosphate(4-) + adenosylcobinamide | intracellular | 2.5.1.17 | Bphyt_0722 or Bphyt_4997 or MetaCyc_GJEX_725_MONOMER or MetaCyc_GJEX_5065_MONOMER | -
R05221 | H(+) + ADP + adenosylcobinamide phosphate(1-) <-> ATP + adenosylcobinamide | intracellular | 2.7.1.156 | Bphyt_1004 or MetaCyc_GJEX_1009_MONOMER | -
R06558 | H(+) + GTP + adenosylcobinamide <-> H(+) + GDP(2-) + adenosylcobinamide phosphate(1-) | intracellular | 2.7.1.156 | Bphyt_1004 | -
R05222 | H(+) + GTP + adenosylcobinamide phosphate(1-) <-> diphosphate(3-) + adenosylcobinamide-GDP | intracellular | 2.7.7.62 | Bphyt_1004 | -
R05223 | H(+) + GMP(3-) + adenosylcobalamin <-> adenosylcobinamide-GDP + alpha-ribazole | intracellular | 2.7.8.26 | Bphyt_0999 or MetaCyc_GJEX_1004_MONOMER | -
R04594 | alpha-ribazole + phosphate <-> alpha-ribazole 5'-phosphate(2-) + H2O | intracellular | 3.1.3.73 | Bphyt_1000 or MetaCyc_GJEX_1005_MONOMER | -
Nicotinate-nucleotide:dimethylbenzimidazole phospho-D-ribosyltransferase | H(+) + alpha-ribazole 5'-phosphate(2-) + nicotinate <-> 5,6-dimethylbenzimidazole + nicotinate beta-D-ribonucleotide | intracellular | 2.4.2.21 | Bphyt_0998 or MetaCyc_GJEX_1003_MONOMER | -
adenosylcobyric acid:(R)-1-aminopropan-2-yl phosphate ligase | H(+) + ADP + adenosylcobinamide phosphate(1-) + phosphate <-> (R)-1-ammoniopropan-2-yl phosphate(1-) + ATP + adenosylcobyrate | intracellular | 6.3.1.10 | Bphyt_1002 or Bphyt_1003 or Bphyt_2972 | -
adenosylcobyric acid:(R)-1-aminopropan-2-ol ligase (ADP-forming) | H(+) + adenosylcobinamide + ADP + phosphate <-> (2R)-2-hydroxypropylammonium + ATP + adenosylcobyrate | intracellular | 6.3.1.10 | Bphyt_1002 or Bphyt_1003 or Bphyt_2972 | -
adenosylcobinamide amidohydrolase | H2O + adenosylcobinamide <-> (2R)-2-hydroxypropylammonium + adenosylcobyrate | intracellular | 3.5.1.90 | Bphyt_1002 or Bphyt_1003 or Bphyt_2972 | -
L-threonine-O-3-phosphate carboxy-lyase | H(+) + O-phosphonato-L-threonine(2-) <-> CO(2) + (R)-1-ammoniopropan-2-yl phosphate(1-) | intracellular | 4.1.1.81 | MetaCyc_GJEX_1007_MONOMER or MetaCyc_GJEX_3010_MONOMER | -
Coproporphyrinogen:oxygen oxidoreductase(decarboxylating) | 2 H(+) + dioxygen + coproporphyrinogen III(4-) <-> 2 CO(2) + 2 H2O + protoporphyrinogen(2-) | intracellular | 1.3.3.3 | Bphyt_1299 or Bphyt_3089 or Bphyt_3122 or MetaCyc_GJEX_1305_MONOMER | -
Uroporphyrinogen-III carboxy-lyase | 4 H(+) + uroporphyrinogen III(8-) <-> 4 CO(2) + coproporphyrinogen III(4-) | intracellular | 4.1.1.37 | Bphyt_3890 or MetaCyc_GJEX_3953_MONOMER | -
Uroporphyrinogen I carboxy-lyase | 4 H(+) + uroporphyrinogen I <-> 4 CO(2) + coproporphyrinogen I | intracellular | 4.1.1.37 | Bphyt_3890 or MetaCyc_GJEX_3953_MONOMER | -
protoporphyrinogen-IX:oxygen oxidoreductase | 3 hydrogen peroxide + Protoporphyrin <-> protoporphyrinogen(2-) + 3 dioxygen | intracellular | 1.3.3.4 | Bphyt_0073 | -
magnesium-protoporphyrin-IX 13-monomethyl ester,NADPH:oxygen oxidoreductase (hydroxylating) | 2 H2O + NADP(+) + 131-oxo-magnesium-protoporphyrin IX 13-monomethyl ester <-> H(+) + dioxygen + NADPH + 131-hydroxy-magnesium-protoporphyrin IX 13-monomethyl ester | intracellular | 1.14.13.81 | - | -
magnesium-protoporphyrin-IX 13-monomethyl ester,NADPH:oxygen oxidoreductase (hydroxylating) | 2 H2O + NADP(+) + divinyl protochlorophyllide a <-> H(+) + dioxygen + NADPH + 131-oxo-magnesium-protoporphyrin IX 13-monomethyl ester | intracellular | 1.14.13.81 | - | -
protoporphyrinogen IX:menaquinone oxidoreductase | Protoporphyrin + 3 Menaquinol <-> protoporphyrinogen(2-) + 3 Menaquinone | intracellular | 1.3.5.3 | Bphyt_0073 | -
ATP:cob(I)alamin Co-beta-adenosyltransferase | H(+) + ATP + cob(I)alamin <-> triphosphate(4-) + adenosylcobalamin | intracellular | 2.5.1.17 | MetaCyc_GJEX_725_MONOMER or MetaCyc_GJEX_5065_MONOMER | -
Hydroxymethylbilane hydro-lyase(cyclizing) | H2O + uroporphyrinogen III(8-) <-> preuroporphyrinogen(8-) | intracellular | 4.2.1.75 | Bphyt_1070 | -
porphobilinogen:(4-[2-carboxyethyl]-3-[carboxymethyl]pyrrol-2-yl)methyltransferase (hydrolysing) | H2O + 4 porphobilinogen(1-) <-> 4 NH4(+) + preuroporphyrinogen(8-) | intracellular | 2.5.1.61, 4.2.1.24, 4.3.1.8 | Bphyt_1069 | -
Magnesium-protoporphyrin IX chelatase | H2O + ATP + Mg(2+) + Protoporphyrin <-> 3 H(+) + ADP + phosphate + Mg-protoporphyrin | intracellular | 6.6.1.1 | Bphyt_5002 or MetaCyc_GJEX_525_MONOMER or MetaCyc_GJEX_5070_MONOMER | -
Chlorophyllide-a:NADP+ 7,8-oxidoreductase | H(+) + NADPH + monovinyl protochlorophyllide a <-> NADP(+) + chlorophyllide a | intracellular | 1.3.1.33 | - | -
ATP-dependent ferredoxin:protochlorophyllide-a 7,8-oxidoreductase | reduced ferredoxin + 2 ATP + chlorophyllide a <-> oxidized ferredoxin + 2 ADP + 2 phosphate + monovinyl protochlorophyllide a | intracellular | 1.3.7.7 | - | -
chlorophyllide-a:NADP+ oxidoreductase | H(+) + NADPH + divinyl protochlorophyllide a <-> NADP(+) + monovinyl protochlorophyllide a | intracellular | 1.3.1.33, 1.3.1.75 | - | -
protoheme ferro-lyase (protoporphyrin-forming) | 2 H(+) + heme b <-> Fe(2+) + Protoporphyrin | intracellular | 4.99.1.1 | Bphyt_0733 or MetaCyc_GJEX_736_MONOMER | -
5-aminolevulinate hydro-lyase (adding 5-aminolevulinate and cyclizing; porphobilinogen-forming) | H(+) + 2 H2O + porphobilinogen(1-) <-> 2 5-aminolevulinate | intracellular | 4.2.1.24 | Bphyt_3613 or MetaCyc_GJEX_3666_MONOMER | -
Precorrin 8X 11,12-methylmutase | H(+) + precorrin-8X(7-) <-> hydrogenobyrinate | intracellular | 5.4.1.2 | Bphyt_5370 or MetaCyc_GJEX_5443_MONOMER | -